Exoc6b
Organism: Mus musculus (translated from human by orthology)
Evidence: text mining, prediction, high-throughput screens or automatic expansion of pathway diagrams; not curated as such by hand
Identifier: A6H5Z3
Protein name: Exocyst complex component 6B

Text-mined or predicted regulation:
Transcription factors without a cited paper, each regulates transcription of Exoc6b: Ahr, Bmal1, Cebpg, Fosl2, Foxa2, Gata6, Jun, Maff, Mafg, Mafk, Nme2, Onecut1, Pdx1, Sox11, Tp63 [ReMap, DoRothEA confidence D]; Arnt, Nfe2l1, Nr3c1 [ARACNe-GTEx, ReMap, DoRothEA confidence C]; Cebpa, Ctcf, E2f1, Egr1, Esr1, Ets1, Gata2, Hnf4a, Prdm14, Stat1, Tfap2c, Tp53 [PAZAR, DoRothEA confidence D]; Cebpb [ENCODE-proximal, ReMap, DoRothEA confidence D]; Fos, Foxa1, Gata3, Sox2 [PAZAR, ReMap, DoRothEA confidence B]; Foxo1 [JASPAR, ReMap, DoRothEA confidence C]